A KEGG organism pathway
Organism: Marinobacter salinisoli (Prokaryotes > Bacteria > other Gammaproteobacteria > Marinobacter)
The steps and any description are KEGG's general ones. This genome's genes are matched to them by orthology.

Reactions
Urea => CO2. Urea + H2O <=> CO2 + 2 Ammonia (R00131, EC 3.5.1.5). Catalysed by urease subunit alpha: ureC (LPB19_16965); urease subunit beta: LPB19_16970; urease subunit gamma: ureA (LPB19_16975).
Urea => Urea-1-carboxylate. ATP + Urea + HCO3- <=> ADP + Orthophosphate + Urea-1-carboxylate (R00774, EC 6.3.4.6). Catalysed by urea/guanidine carboxylase: uca (LPB19_03675).
Urea-1-carboxylate => CO2. Urea-1-carboxylate + H2O <=> 2 CO2 + 2 Ammonia (R00005, EC 3.5.1.54). Catalysed by allophanate hydrolase: atzF (LPB19_03700).
Urea => HCO3-. Urea + 2 H2O <=> HCO3- + 2 Ammonia (R13420, EC 3.5.1.5). Catalysed by urease subunit alpha: ureC; urease subunit beta: LPB19_16970; urease subunit gamma: ureA.
ATP + Guanidine + HCO3- <=> ADP + Orthophosphate + Carboxyguanidine (R13626, EC 6.3.4.26). Catalysed by urea/guanidine carboxylase: uca.

Name of this pathway: Atrazine degradation - Marinobacter salinisoli
KEGG pathway msan00791
Class: Metabolism > Xenobiotics biodegradation and metabolism
